A KEGG organism pathway
Organism: Stieleria neptunia (Prokaryotes > Bacteria > Planctomycetota > Stieleria)
The steps and any description are KEGG's general ones. This genome's genes are matched to them by orthology.

[Reaction sequence 1 (genes listed for only part of it)]
(1) D-Glucose 1-phosphate => dTDP-glucose. dTTP + D-Glucose 1-phosphate <=> Diphosphate + dTDP-glucose (R02328, EC 2.7.7.24). Catalysed by glucose-1-phosphate thymidylyltransferase: rmlA (Enr13x_18210), rmlA2 (Enr13x_30780).
(2) dTDP-glucose => dTDP-4-oxo-6-deoxy-D-glucose. dTDP-glucose <=> dTDP-4-oxo-6-deoxy-D-glucose + H2O (R06513, EC 4.2.1.46). Catalysed by dTDP-glucose 4,6-dehydratase: rffG_1 (Enr13x_18200), rffG_2 (Enr13x_30760).
(3) dTDP-4-oxo-6-deoxy-D-glucose => dTDP-4-dehydro-beta-L-rhamnose. Reaction R06514. No gene is listed for this step.
(4) dTDP-4-dehydro-beta-L-rhamnose => dTDP-L-rhamnose. Reaction R02777. No gene is listed for this step.

[Compounds on the reference map, across all species]
D-Glucose 1-phosphate; dTDP-4-dehydro-beta-L-rhamnose; dTDP-glucose; dTDP-6-deoxy-beta-L-talose; dTDP-L-rhamnose; dTDP-4-amino-4,6-dideoxy-D-glucose; dTDP-D-glucuronate; dTDP-3,4-dioxo-2,6-dideoxy-D-glucose; dTDP-D-fucose; dTDP-4-dimethylamino-4,6-dideoxy-5-C-methyl-D-allose; dTDP-4-oxo-5-C-methyl-L-rhamnose; dTDP-4-amino-4,6-dideoxy-5-C-methyl-D-allose; dTDP-4-oxo-6-deoxy-D-glucose; dTDP-3-oxo-6-deoxy-D-glucose; dTDP-3-oxo-4,6-dideoxy-D-glucose; dTDP-3-amino-3,4,6-trideoxy-D-glucose; dTDP-D-desosamine; dTDP-6-deoxy-D-allose; dTDP-3-methyl-4-oxo-2,6-dideoxy-L-allose; dTDP-L-mycarose; Maltol; dTDP-L-megosamine; dTDP-L-olivose; dTDP-L-oleandrose; dTDP-4-oxo-2,6-dideoxy-D-glucose; dTDP-3-amino-3,6-dideoxy-D-glucose; dTDP-4-oxo-6-deoxy-D-allose; dTDP-4-oxo-2,6-dideoxy-L-mannose; dTDP-4-oxo-2,6-dideoxy-D-allose; dTDP-D-mycaminose; dTDP-3-amino-2,3,6-trideoxy-4-keto-D-glucose; dTDP-5-dimethyl-L-lyxose; dTDP-3-oxo-2,6-dideoxy-D-glucose; dTDP-2,6-dideoxy-D-kanosamine; dTDP-D-angolosamine; dTDP-4-oxo-2,3,6-trideoxy-D-glucose; dTDP-4-amino-2,3,4,6-tetradeoxy-D-glucose; dTDP-D-forosamine; dTDP-3-methyl-4-oxo-2,6-dideoxy-D-glucose; dTDP-3-amino-3,6-dideoxy-alpha-D-galactopyranose; dTDP-3-dimethylamino-3,6-dideoxy-alpha-D-galactopyranose; dTDP-3-dehydro-6-deoxy-alpha-D-galactopyranose; dTDP-3-acetamido-3,6-dideoxy-alpha-D-galactopyranose; dTDP-alpha-D-fucofuranose; dTDP-3-O-methyl-4-oxo-2,6-dideoxy-L-mannose; dTDP-3-N,N-dimethylamino-2,3,6-trideoxy-4-keto-D-glucose; dTDP-3-N,N-dimethylamino-4-oxo-2,3,6-trideoxy-L-allose; dTDP-4-hydroxyamino-4,6-dideoxy-alpha-D-glucose; dTDP-4-deoxy-4-thio-alpha-D-digitoxose; dTDP-3-O-methyl-beta-L-rhamnose; dTDP-4-oxo-alpha-D-xylose; dTDP-4-oxo-2-deoxy-alpha-D-pentos-2-ene; dTDP-4-oxo-2-deoxy-beta-L-xylose; dTDP-4-amino-2,4-dideoxy-beta-L-xylose; dTDP-4-methylamino-2,4-dideoxy-beta-L-xylose; dTDP-4-ethylamino-3-O-methyl-2,4-dideoxy-L-threo-pentopyranose; dTDP-3-methyl-4-oxo-alpha-D-ribopyranose; dTDP-madurosamine

This pathway is Polyketide sugar unit biosynthesis - Stieleria neptunia.
KEGG pathway snep00523
Class: Metabolism > Metabolism of terpenoids and polyketides

[Related pathways]
* Novobiocin biosynthesis; Amino sugar and nucleotide sugar metabolism; Streptomycin biosynthesis
